Pathway: Phenylalanine, tyrosine and tryptophan biosynthesis - Saccharomyces eubayanus
KEGG pathway seub00400
Organism: Saccharomyces eubayanus (Eukaryotes > Fungi > Ascomycetes > Saccharomycetes)
Projected from a reference pathway through KEGG orthologs, so not all of it need apply to this organism.
Class: Metabolism > Amino acid metabolism

## Shikimate pathway, phosphoenolpyruvate + erythrose-4P => chorismate (module M00022, complete in this genome)
1) Phosphoenolpyruvate + D-Erythrose 4-phosphate => 2-Dehydro-3-deoxy-D-arabino-heptonate 7-phosphate. Phosphoenolpyruvate + D-Erythrose 4-phosphate + H2O <=> 2-Dehydro-3-deoxy-D-arabino-heptonate 7-phosphate + Orthophosphate (R01826, EC 2.5.1.54). Catalysed by 3-deoxy-7-phosphoheptulonate synthase: DI49_0233, DI49_1273.
2) 2-Dehydro-3-deoxy-D-arabino-heptonate 7-phosphate => 3-Dehydroquinate. 2-Dehydro-3-deoxy-D-arabino-heptonate 7-phosphate <=> 3-Dehydroquinate + Orthophosphate (R03083, EC 4.2.3.4). Catalysed by pentafunctional AROM polypeptide: DI49_0321.
3) 3-Dehydroquinate <=> 3-Dehydroshikimate. 3-Dehydroquinate <=> 3-Dehydroshikimate + H2O (R03084, EC 4.2.1.10). Catalysed by pentafunctional AROM polypeptide: DI49_0321.
4) 3-Dehydroshikimate <=> Shikimate. Shikimate + NADP+ <=> 3-Dehydroshikimate + NADPH + H+ (R02413, EC 1.1.1.25). Catalysed by pentafunctional AROM polypeptide: DI49_0321.
5) Shikimate => Shikimate 3-phosphate. ATP + Shikimate <=> ADP + Shikimate 3-phosphate (R02412, EC 2.7.1.71). Catalysed by pentafunctional AROM polypeptide: DI49_0321.
6) Shikimate 3-phosphate <=> 5-O-(1-Carboxyvinyl)-3-phosphoshikimate. Phosphoenolpyruvate + Shikimate 3-phosphate <=> Orthophosphate + 5-O-(1-Carboxyvinyl)-3-phosphoshikimate (R03460, EC 2.5.1.19). Catalysed by pentafunctional AROM polypeptide: DI49_0321.
7) 5-O-(1-Carboxyvinyl)-3-phosphoshikimate => Chorismate. 5-O-(1-Carboxyvinyl)-3-phosphoshikimate <=> Chorismate + Orthophosphate (R01714, EC 4.2.3.5). Catalysed by chorismate synthase: DI49_1827.

## Tryptophan biosynthesis, chorismate => tryptophan (module M00023, complete in this genome)
1) Chorismate => Anthranilate. Chorismate + Ammonia <=> Anthranilate + Pyruvate + H2O (R00985, EC 4.1.3.27). Catalysed by anthranilate synthase / indole-3-glycerol phosphate synthase: DI49_3173; anthranilate synthase component I: DI49_1496. Alternatively: Chorismate + L-Glutamine <=> Anthranilate + Pyruvate + L-Glutamate (R00986, EC 4.1.3.27). Catalysed by anthranilate synthase / indole-3-glycerol phosphate synthase: DI49_3173; anthranilate synthase component I: DI49_1496.
2) Anthranilate <=> N-(5-Phospho-D-ribosyl)anthranilate. N-(5-Phospho-D-ribosyl)anthranilate + Diphosphate <=> Anthranilate + 5-Phospho-alpha-D-ribose 1-diphosphate (R01073, EC 2.4.2.18). Catalysed by anthranilate phosphoribosyltransferase: DI49_0532.
3) N-(5-Phospho-D-ribosyl)anthranilate <=> 1-(2-Carboxyphenylamino)-1-deoxy-D-ribulose 5-phosphate (R03509, EC 5.3.1.24). Catalysed by phosphoribosylanthranilate isomerase: DI49_1060.
4) 1-(2-Carboxyphenylamino)-1-deoxy-D-ribulose 5-phosphate <=> Indoleglycerol phosphate. 1-(2-Carboxyphenylamino)-1-deoxy-D-ribulose 5-phosphate <=> Indoleglycerol phosphate + CO2 + H2O (R03508, EC 4.1.1.48). Catalysed by anthranilate synthase / indole-3-glycerol phosphate synthase: DI49_3173.
5) Indoleglycerol phosphate <=> L-Tryptophan. L-Serine + Indoleglycerol phosphate <=> L-Tryptophan + D-Glyceraldehyde 3-phosphate + H2O (R02722, EC 4.2.1.20). Catalysed by tryptophan synthase: DI49_1942.

## Phenylalanine biosynthesis, chorismate => phenylpyruvate => phenylalanine (module M00024, complete in this genome)
1) Chorismate <=> Prephenate (R01715, EC 5.4.99.5). Catalysed by chorismate mutase: DI49_5513.
2) Prephenate => Phenylpyruvate. Prephenate <=> Phenylpyruvate + H2O + CO2 (R01373, EC 4.2.1.51). Catalysed by prephenate dehydratase: DI49_4434.
3) Phenylpyruvate <=> L-Phenylalanine. L-Phenylalanine + 2-Oxoglutarate <=> Phenylpyruvate + L-Glutamate (R00694, EC 2.6.1.1, 2.6.1.5, 2.6.1.57, 2.6.1.9). Catalysed by histidinol-phosphate aminotransferase: DI49_2670; aromatic amino acid aminotransferase I / 2-aminoadipate transaminase: DI49_1777; aspartate aminotransferase, cytoplasmic: DI49_3555; aspartate aminotransferase, mitochondrial: DI49_3270.

## Tyrosine biosynthesis, chorismate => HPP => tyrosine (module M00025, complete in this genome)
1) Chorismate <=> Prephenate. Reaction R01715 (DI49_5513), as in step 1 of module M00024.
2) Prephenate <=> 3-(4-Hydroxyphenyl)pyruvate. Prephenate + NADP+ <=> 3-(4-Hydroxyphenyl)pyruvate + CO2 + NADPH + H+ (R01730, EC 1.3.1.13). Catalysed by prephenate dehydrogenase (NADP+): DI49_1194.
3) 3-(4-Hydroxyphenyl)pyruvate <=> L-Tyrosine. L-Tyrosine + 2-Oxoglutarate <=> 3-(4-Hydroxyphenyl)pyruvate + L-Glutamate (R00734, EC 2.6.1.1, 2.6.1.5, 2.6.1.57, 2.6.1.9). Catalysed by histidinol-phosphate aminotransferase: DI49_2670; aromatic amino acid aminotransferase I / 2-aminoadipate transaminase: DI49_1777; aspartate aminotransferase, cytoplasmic: DI49_3555; aspartate aminotransferase, mitochondrial: DI49_3270.

## Further reactions
* L-Arogenate => L-Phenylalanine. L-Arogenate <=> L-Phenylalanine + H2O + CO2 (R00691, EC 4.2.1.51). Catalysed by prephenate dehydratase: DI49_4434.

## Modules complete in this genome
* Shikimate pathway, phosphoenolpyruvate + erythrose-4P => chorismate (M00022)
* Tryptophan biosynthesis, chorismate => tryptophan (M00023)
* Phenylalanine biosynthesis, chorismate => phenylpyruvate => phenylalanine (M00024)
* Tyrosine biosynthesis, chorismate => HPP => tyrosine (M00025)
